Lipoprotein biosynthesis (signal peptide cleavage) in Mesoplasma corruscae

Class: Protein modification. Proteins placed by automatic annotation (unreviewed entries).

Other members. Genes: lspA (MCORR_v1c05760, A0A2S5RG45)
